Pentose phosphate pathway in Oliverpabstia intestinalis

Class: Carbohydrate degradation. Proteins placed by automatic annotation (unreviewed entries).

Sub-pathway: D-glyceraldehyde 3-phosphate and beta-D-fructose 6-phosphate from D-ribose 5-phosphate and D-xylulose 5-phosphate (non-oxidative stage)
Step 2 of 3: transaldolase (EC 2.2.1.2). Genes: fsa (FYJ57_12125, A0A7X2P4M6)
  D-sedoheptulose 7-phosphate + D-glyceraldehyde 3-phosphate = D-erythrose 4-phosphate + beta-D-fructose 6-phosphate [RHEA:17053]
